Sulfoquinovose metabolism - Qingshengfaniella alkalisoli
KEGG pathway lit00566
Organism: Qingshengfaniella alkalisoli (Prokaryotes > Bacteria > Alphaproteobacteria > Qingshengfaniella)
The steps and any description are KEGG's general ones. This genome's genes are matched to them by orthology.
Only part of this genome's gene assignments is listed here.

Reactions
  UDP-glucose => UDP-6-sulfoquinovose. UDP-glucose + Sulfite <=> UDP-6-sulfoquinovose + H2O (R05775, EC 3.13.1.1). Catalysed by UDP-sulfoquinovose synthase: FPZ52_07640.
  (2R)-3-Sulfolactate <=> 3-Sulfopyruvate. (2R)-3-Sulfolactate + NAD+ <=> 3-Sulfopyruvate + NADH + H+ (R07136, EC 1.1.1.37). Catalysed by malate dehydrogenase: mdh (FPZ52_01345).
